Phospholipid metabolism in Sphingobacterium corticibacter

Class: Lipid metabolism. Proteins placed by automatic annotation (unreviewed entries).

Member: acyl phosphate:glycerol-3-phosphate acyltransferase (EC 2.3.1.275). Genes: plsY (DC487_03480, A0A2T8HMP8)
  an acyl phosphate + sn-glycerol 3-phosphate = a 1-acyl-sn-glycero-3-phosphate + phosphate [RHEA:34075]
Member: phosphate acyltransferase (EC 2.3.1.274). Genes: plsX (DC487_11645, A0A2T8HH45)
  a fatty acyl-[ACP] + phosphate = an acyl phosphate + holo-[ACP] [RHEA:42292]
